Organism: Xylanimonas cellulosilytica DSM 15894. Proteins placed by automatic annotation (unreviewed entries).

Sub-pathway: L-histidine from 5-phospho-alpha-D-ribose 1-diphosphate
Step 1 of 9: ATP phosphoribosyltransferase (EC 2.4.2.17). Genes: hisG (Xcel_1731, D1BSR2)
  1-(5-phospho-beta-D-ribosyl)-ATP + diphosphate = 5-phospho-alpha-D-ribose 1-diphosphate + ATP [RHEA:18473]
Step 2 of 9: phosphoribosyl-ATP diphosphatase (EC 3.6.1.31). Genes: hisE (Xcel_1730, D1BSR1)
  1-(5-phospho-beta-D-ribosyl)-ATP + H2O = 1-(5-phospho-beta-D-ribosyl)-5'-AMP + diphosphate + H(+) [RHEA:22828]
Step 3 of 9: phosphoribosyl-AMP cyclohydrolase (EC 3.5.4.19); phosphoribosyl-ATP diphosphatase (EC 3.6.1.31). Genes: hisI (Xcel_1495, D1BS33)
  1-(5-phospho-beta-D-ribosyl)-5'-AMP + H2O = 1-(5-phospho-beta-D-ribosyl)-5-[(5-phospho-beta-D-ribosylamino)methylideneamino]imidazole-4-carboxamide [RHEA:20049]
  1-(5-phospho-beta-D-ribosyl)-ATP + H2O = 1-(5-phospho-beta-D-ribosyl)-5'-AMP + diphosphate + H(+) [RHEA:22828]
Step 4 of 9: 1-(5-phosphoribosyl)-5-[(5-phosphoribosylamino)methylideneamino]imidazole-4-carboxamide isomerase (EC 5.3.1.16). Genes: hisA (Xcel_1311, D1BR87)
  1-(5-phospho-beta-D-ribosyl)-5-[(5-phospho-beta-D-ribosylamino)methylideneamino]imidazole-4-carboxamide = 5-[(5-phospho-1-deoxy-D-ribulos-1-ylimino)methylamino]-1-(5-phospho-beta-D-ribosyl)imidazole-4-carboxamide [RHEA:15469]
Step 5 of 9: imidazole glycerol-phosphate synthase (EC 4.3.2.10). Genes: hisF (Xcel_1492, D1BS30)
  5-[(5-phospho-1-deoxy-D-ribulos-1-ylimino)methylamino]-1-(5-phospho-beta-D-ribosyl)imidazole-4-carboxamide + L-glutamine = D-erythro-1-(imidazol-4-yl)glycerol 3-phosphate + 5-amino-1-(5-phospho-beta-D-ribosyl)imidazole-4-carboxamide + L-glutamate + H(+) [RHEA:24793]
Step 5 of 9: imidazole glycerol-phosphate synthase (EC 4.3.2.10); glutaminase (EC 3.5.1.2). Genes: hisH (Xcel_1310, D1BR86)
  5-[(5-phospho-1-deoxy-D-ribulos-1-ylimino)methylamino]-1-(5-phospho-beta-D-ribosyl)imidazole-4-carboxamide + L-glutamine = D-erythro-1-(imidazol-4-yl)glycerol 3-phosphate + 5-amino-1-(5-phospho-beta-D-ribosyl)imidazole-4-carboxamide + L-glutamate + H(+) [RHEA:24793]
  L-glutamine + H2O = L-glutamate + NH4(+) [RHEA:15889]
Step 6 of 9: imidazoleglycerol-phosphate dehydratase (EC 4.2.1.19). Genes: hisB (Xcel_1308, D1BR84)
  D-erythro-1-(imidazol-4-yl)glycerol 3-phosphate = 3-(imidazol-4-yl)-2-oxopropyl phosphate + H2O [RHEA:11040]
Step 7 of 9: histidinol-phosphate transaminase (EC 2.6.1.9). Genes: hisC (Xcel_1307, D1BR83)
  L-histidinol phosphate + 2-oxoglutarate = 3-(imidazol-4-yl)-2-oxopropyl phosphate + L-glutamate [RHEA:23744]
Step 8 of 9: histidinol-phosphatase (EC 3.1.3.15). Genes: Xcel_2496 (D1BWG6)
  L-histidinol phosphate + H2O = L-histidinol + phosphate [RHEA:14465]
Step 9 of 9: histidinol dehydrogenase (EC 1.1.1.23). Genes: hisD (Xcel_1302, D1BR78)
  L-histidinol + 2 NAD(+) + H2O = L-histidine + 2 NADH + 3 H(+) [RHEA:20641]

Pathway: L-histidine biosynthesis (amino-acid biosynthesis) in Xylanimonas cellulosilytica DSM 15894.
